A KEGG organism pathway
Organism: Lawsonella clevelandensis (Prokaryotes > Bacteria > Actinomycetota > Lawsonella)
Genes are placed on KEGG's reference pathway by orthology. The organism may not use every step.

Reaction sequence 1
Step 1: D-Fructose 6-phosphate <=> D-Mannose 6-phosphate. D-Mannose 6-phosphate <=> D-Fructose 6-phosphate (R00772, EC 5.3.1.8). Catalysed by mannose-6-phosphate isomerase: AL705_06470.
Step 2: D-Mannose 6-phosphate <=> D-Mannose 1-phosphate (R01818, EC 5.4.2.8). Catalysed by phosphomannomutase: manB (AL705_06455).
Step 3: D-Mannose 1-phosphate => GDP-mannose. GTP + D-Mannose 1-phosphate <=> Diphosphate + GDP-mannose (R00885, EC 2.7.7.13). Catalysed by mannose-1-phosphate guanylyltransferase: AL705_06440.

Further reactions
* D-Fructose 6-phosphate => D-Fructose 1,6-bisphosphate. ATP + D-Fructose 6-phosphate <=> ADP + D-Fructose 1,6-bisphosphate (R00756, EC 2.7.1.11). Catalysed by ATP-dependent phosphofructokinase / diphosphate-dependent phosphofructokinase: AL705_01395.
* D-Fructose 1,6-bisphosphate => D-Fructose 6-phosphate. D-Fructose 1,6-bisphosphate + H2O <=> D-Fructose 6-phosphate + Orthophosphate (R00762, EC 3.1.3.11). Catalysed by fructose-1,6-bisphosphatase II: glpX (AL705_01910).
* D-Fructose 6-phosphate <=> D-Fructose 1,6-bisphosphate. Diphosphate + D-Fructose 6-phosphate <=> Orthophosphate + D-Fructose 1,6-bisphosphate (R00764, EC 2.7.1.90). Catalysed by ATP-dependent phosphofructokinase / diphosphate-dependent phosphofructokinase: AL705_01395.
* D-Fructose 1,6-bisphosphate <=> D-Glyceraldehyde 3-phosphate. D-Fructose 1,6-bisphosphate <=> Glycerone phosphate + D-Glyceraldehyde 3-phosphate (R01068, EC 4.1.2.13). Catalysed by fructose-bisphosphate aldolase, class II: AL705_05555.
* D-Glyceraldehyde 3-phosphate <=> Glycerone phosphate (R01015, EC 5.3.1.1). Catalysed by triosephosphate isomerase (TIM): AL705_00290.
* D-Fructose 1-phosphate <=> Glycerone phosphate + D-Glyceraldehyde (R02568, EC 4.1.2.13). Catalysed by fructose-bisphosphate aldolase, class II: AL705_05555.
* D-Fructose => D-Fructose 1-phosphate. Protein N(pi)-phospho-L-histidine + D-Fructose <=> Protein histidine + D-Fructose 1-phosphate (R03232, EC 2.7.1.202). Catalysed by fructose PTS system EIIBC or EIIC component: AL705_00830.
* L-Fuculose 1-phosphate => (S)-Lactaldehyde + Glycerone phosphate. L-Fuculose 1-phosphate <=> Glycerone phosphate + (S)-Lactaldehyde (R02262, EC 4.1.2.17). Catalysed by L-fuculose-phosphate aldolase: AL705_03270.
* D-Allose 6-phosphate <=> D-Allulose 6-phosphate (R09030, EC 5.3.1.6). Catalysed by ribose 5-phosphate isomerase B: AL705_07050.

Name of this pathway: Fructose and mannose metabolism - Lawsonella clevelandensis
KEGG pathway cbq00051
Class: Metabolism > Carbohydrate metabolism

Modules complete in this genome
* GDP-Man biosynthesis, Fru-6P => GDP-Man (M01000)
